# Redox homeostasis > ascorbate-based redox regulation > ascorbate metabolism

Organism: Panicum hallii
Source: MapMan bin assignment (PLAZA 5.0)

Redox homeostasis > ascorbate-based redox regulation > ascorbate metabolism > L-galactose biosynthesis pathway (14):
- Pahal.3G023000
- Pahal.3G053200
- Pahal.3G429000
- Pahal.5G054500
- Pahal.5G091700
- Pahal.5G458500
- Pahal.6G035800
- Pahal.7G341500
- Pahal.8G026550
- Pahal.8G219100
- Pahal.8G224200
- Pahal.9G174800
- Pahal.9G249300
- Pahal.9G518400

Redox homeostasis > ascorbate-based redox regulation > ascorbate metabolism > L-gulose and D-gluconorate biosynthesis pathways (8):
Pahal.1G019900 Pahal.6G183200 Pahal.6G107400 Pahal.1G130400 Pahal.6G013200 Pahal.6G190800 Pahal.3G251800 Pahal.9G183800

Redox homeostasis > ascorbate-based redox regulation > ascorbate metabolism > ascorbate transporter (3):
- Pahal.5G283600
- Pahal.2G134400
- Pahal.5G409400

Identifier: 10.5.6
Parent bin: Redox homeostasis > ascorbate-based redox regulation
Child terms with annotated genes: Redox homeostasis > ascorbate-based redox regulation > ascorbate metabolism > L-galactose biosynthesis pathway (14); Redox homeostasis > ascorbate-based redox regulation > ascorbate metabolism > L-gulose and D-gluconorate biosynthesis pathways (8); Redox homeostasis > ascorbate-based redox regulation > ascorbate metabolism > ascorbate transporter (3)
